RNA degradation - Pseudalgibacter alginicilyticus
KEGG pathway ahz03018
Organism: Pseudalgibacter alginicilyticus (Prokaryotes > Bacteria > Bacteroidota > Pseudalgibacter)
The steps and any description are KEGG's general ones. This genome's genes are matched to them by orthology.
Class: Genetic Information Processing > Folding, sorting and degradation

Genes
  eno (APS56_14085): enolase [K01689; EC 4.2.1.11]
  APS56_14300: polyribonucleotide nucleotidyltransferase [K00962; EC 2.7.7.8]
  APS56_00840: DEAD/DEAH box helicase [K11927; EC 5.6.2.7]
  APS56_05475: RNA helicase [K11927; EC 5.6.2.7]
  APS56_14890: ATP-dependent RNA helicase RhlE [K11927; EC 5.6.2.7]
  APS56_10980: ribonuclease R [K12573; EC 3.1.13.1]
  APS56_15420: DEAD/DEAH box helicase [K05592; EC 5.6.2.7]
  APS56_05175: ATP-dependent DNA helicase RecQ [K03654; EC 5.6.2.4]
  APS56_15835: recombinase RecQ [K03654; EC 5.6.2.4]
  APS56_05015: transcription termination factor Rho [K03628]
  APS56_03320: ribonuclease Y [K18682; EC 3.1.-.-]
  APS56_02875: 6-phosphofructokinase [K00850; EC 2.7.1.11]
  APS56_16225: molecular chaperone DnaK [K04043]
  groEL (APS56_07240): molecular chaperone GroEL [K04077; EC 5.6.1.7]
  APS56_01745: polyphosphate kinase [K00937; EC 2.7.4.1]
  APS56_13665: polyphosphate kinase [K22468; EC 2.7.4.34]
  APS56_04215: tRNA nucleotidyltransferase [K00974; EC 2.7.7.72, 3.1.3.-, 3.1.4.-]
